Glycolysis in Siminovitchia fortis

Class: Carbohydrate degradation. Proteins placed by automatic annotation (unreviewed entries).

Sub-pathway: D-glyceraldehyde 3-phosphate and glycerone phosphate from D-glucose
Step 3 of 4: 6-phosphofructokinase (EC 2.7.1.11). Genes: pfkA (D4N35_015600, A0A443IKT2)
  beta-D-fructose 6-phosphate + ATP = beta-D-fructose 1,6-bisphosphate + ADP + H(+) [RHEA:16109]

Sub-pathway: D-glyceraldehyde 3-phosphate from glycerone phosphate
Step 1 of 1: triose-phosphate isomerase (EC 5.3.1.1). Genes: tpiA (D4N35_005170, A0A443IYP9)
  D-glyceraldehyde 3-phosphate = dihydroxyacetone phosphate [RHEA:18585]

Sub-pathway: pyruvate from D-glyceraldehyde 3-phosphate
Step 2 of 5: phosphoglycerate kinase (EC 2.7.2.3). Genes: pgk (D4N35_005180, A0A451GCQ0)
  (2R)-3-phosphoglycerate + ATP = (2R)-3-phospho-glyceroyl phosphate + ADP [RHEA:14801]
Step 3 of 5: phosphoglycerate mutase (2,3-diphosphoglycerate-dependent) (EC 5.4.2.11); phosphoglycerate mutase (2,3-diphosphoglycerate-independent) (EC 5.4.2.12). Genes: gpmI (D4N35_005165, A0A451GCP9)
  (2R)-2-phosphoglycerate = (2R)-3-phosphoglycerate [RHEA:15901]
Step 4 of 5: phosphopyruvate hydratase (EC 4.2.1.11). Genes: eno (D4N35_005160, A0A443IYE4)
  (2R)-2-phosphoglycerate = phosphoenolpyruvate + H2O [RHEA:10164]
Step 5 of 5: pyruvate kinase (EC 2.7.1.40). Genes: pyk (D4N35_015595, A0A443IKR1)
  pyruvate + ATP = phosphoenolpyruvate + ADP + H(+) [RHEA:18157]
